Organism: Petropleomorpha daqingensis. Proteins placed by automatic annotation (unreviewed entries).

Sub-pathway: iminoaspartate from L-aspartate (oxidase route)
Step 1 of 1: L-aspartate oxidase (EC 1.4.3.16). Genes: GGQ55_002359 (A0A853CFX6)
  L-aspartate + O2 = iminosuccinate + H2O2 [RHEA:25876]

Sub-pathway: nicotinate D-ribonucleotide from nicotinate
Step 1 of 1: nicotinate phosphoribosyltransferase (EC 6.3.4.21). Genes: GGQ55_003086 (A0A853CKN3)
  5-phospho-alpha-D-ribose 1-diphosphate + nicotinate + ATP + H2O = nicotinate beta-D-ribonucleotide + ADP + phosphate + diphosphate [RHEA:36163]

Sub-pathway: quinolinate from L-kynurenine
Step 2 of 3: kynureninase (EC 3.7.1.3). Genes: kynU (GGQ55_003270, A0A853CKD4)
  L-kynurenine + H2O = anthranilate + L-alanine + H(+) [RHEA:16813]
  3-hydroxy-L-kynurenine + H2O = 3-hydroxyanthranilate + L-alanine + H(+) [RHEA:25143]

Sub-pathway: nicotinate D-ribonucleotide from quinolinate
Step 1 of 1: nicotinate-nucleotide diphosphorylase (carboxylating) (EC 2.4.2.19). Genes: GGQ55_002360 (A0A853CHQ4)
  nicotinate beta-D-ribonucleotide + CO2 + diphosphate = quinolinate + 5-phospho-alpha-D-ribose 1-diphosphate + 2 H(+) [RHEA:12733]

Sub-pathway: deamido-NAD(+) from nicotinate D-ribonucleotide
Step 1 of 1: nicotinate-nucleotide adenylyltransferase (EC 2.7.7.18). Genes: nadD (GGQ55_003373, A0A853CGL1)
  nicotinate beta-D-ribonucleotide + ATP + H(+) = deamido-NAD(+) + diphosphate [RHEA:22860]

Sub-pathway: NAD(+) from deamido-NAD(+) (L-Gln route)
Step 1 of 1: NAD(+) synthase (glutamine-hydrolyzing) (EC 6.3.5.1). Genes: nadE (GGQ55_003773, A0A853CHR6)
  deamido-NAD(+) + L-glutamine + ATP + H2O = L-glutamate + AMP + diphosphate + NAD(+) + H(+) [RHEA:24384]

Not placed at a step:
Other members. Genes: GGQ55_003732 (A0A853CHJ9)

Pathway: NAD(+) biosynthesis (cofactor biosynthesis) in Petropleomorpha daqingensis.
